Uptake reactions (Carbohydrates) in Aspergillus oryzae
Subsystem of Aor_draft (panAsp-GEM), a genome-scale metabolic model of Aspergillus oryzae. It holds 27 reactions.

1. Uptake of Maltose (r2219)
   ATP [cytoplasm] -> ADP [cytoplasm] + phosphate [cytoplasm] + maltose [extracellular] Closed in the default model.

Boundary reactions, extracellular, enters the system: D-glucose.

Boundary reactions, extracellular, closed by default: D-galactose; D-fructose; D-mannose; L-sorbose; D-arabinose; L-arabinose; D-ribose; D-ribulose; D-xylose; D-xylulose; L-xylulose; D-erythrose; lactose; pectate; cellotriose; cellobiose; cellulose; amylopectin; amylose; glycogen; starch; 1,3-beta-D-glucan; mannans; alpha-L-arabinan; xylans.